N-acetylneuraminate degradation in Jeotgalibacillus campisalis

Class: Amino-sugar metabolism. Proteins placed by automatic annotation (unreviewed entries).

Sub-pathway: D-fructose 6-phosphate from N-acetylneuraminate
Step 3 of 5: N-acylglucosamine-6-phosphate 2-epimerase (EC 5.1.3.9). Genes: nanE (KR50_34670, A0A0C2RMT0)
  an N-acyl-D-glucosamine 6-phosphate = an N-acyl-D-mannosamine 6-phosphate [RHEA:23932]
Step 5 of 5: glucosamine-6-phosphate deaminase (EC 3.5.99.6). Genes: nagB (KR50_01900, A0A0C2W8E5)
  alpha-D-glucosamine 6-phosphate + H2O = beta-D-fructose 6-phosphate + NH4(+) [RHEA:12172]
